One subsystem of EMBL GEMs Donghicola eburneus DSM 29127, a genome-scale metabolic model of Donghicola eburneus DSM 29127: 3 reactions and 4 genes.
The model file names no subsystems; reactions are grouped by the subsystem or pathway that their identifiers have in BiGG, VMH, KEGG or MetaCyc, so a group may be only a fragment of its pathway.

- 2 Fe3+ [extracellular space] + Ubiquinol [cytosol] → 2 Fe2+ [extracellular space] + 2 H+ [extracellular space] + Ubiquinone [cytosol]. Quinon:iron(III) oxidoreductase, no gene assigned.
- 2 H+ [cytosol] + H2 [cytosol] + Menaquinone 8 [cytosol] → Menaquinol 8 [cytosol] + 2 H+ [extracellular space]. Hydrogenase (menaquinone8: 2 protons), encoded by WP_072709504.1 and WP_072709506.1 and WP_072709508.1.
- 3 H+ [cytosol] + NADH [cytosol] + Ubiquinone [cytosol] → NAD+ [cytosol] + 2 H+ [extracellular space] + Ubiquinol [cytosol]. NADH dehydrogenase, encoded by WP_092463652.1.

Genes: WP_072709504.1, WP_072709506.1, WP_072709508.1, WP_092463652.1

Subsystem: Energy Metabolism